Pathway: Non-homologous end-joining - Stylophora pistillata (Smooth Cauliflower Coral)
KEGG pathway spis03450
Organism: Stylophora pistillata (Smooth Cauliflower Coral) (Eukaryotes > Animals > other Eumetazoa > Cnidarians)
Projected from a reference pathway through KEGG orthologs, so not all of it need apply to this organism.
Class: Genetic Information Processing > Replication and repair

Nonhomologous end joining (NHEJ) eliminates DNA double-strand breaks (DSBs) by direct ligation. NHEJ involves binding of the KU heterodimer to double-stranded DNA ends, recruitment of DNA-PKcs (MRX complex in yeast), processing of ends, and recruitment of the DNA ligase IV (LIG4)-XRCC4 complex, which brings about ligation. A recent study shows that bacteria accomplish NHEJ using just two proteins (Ku and DNA ligase), whereas eukaryotes require many factors. NHEJ repairs DSBs at all stages of the cell cycle, bringing about the ligation of two DNA DSBs without the need for sequence homology, and so is error-prone.

## Genes
111329912: X-ray repair cross-complementing protein 6-like [K10884]
111333894: X-ray repair cross-complementing protein 5-like [K10885]
111342862: protein artemis-like [K10887; EC 3.1.-.-]
111320216: DNA-dependent protein kinase catalytic subunit-like isoform X1 [K06642; EC 2.7.11.1]
111334686: DNA polymerase lambda-like [K03512; EC 2.7.7.7, 4.2.99.-]
111336409: DNA nucleotidylexotransferase-like isoform X1 [K00977; EC 2.7.7.31]
111341824: DNA ligase 4-like isoform X1 [K10777; EC 6.5.1.1]
111344148: LOW QUALITY PROTEIN: DNA repair protein XRCC4-like [K10886]
111337059: non-homologous end-joining factor 1-like [K10980]
111327850: DNA repair protein RAD50-like isoform X1 [K10866; EC 3.6.-.-]
111331558: double-strand break repair protein MRE11-like [K10865]
111339546: flap endonuclease 1-like [K04799; EC 3.1.-.-]
